One subsystem of Gut microbiome atlas model msp_1078, a genome-scale metabolic model of unclassified Clostridiales 6 (metagenomic species pangenome msp_1078): 13 reactions.
The model file names no subsystems; reactions are grouped by the subsystem or pathway that their identifiers have in BiGG, VMH, KEGG or MetaCyc, so a group may be only a fragment of its pathway.

1. ATP:L-aspartate 4-phosphotransferase, EC 2.7.2.4
   ATP + L-Aspartate + H+ ⇌ ADP + 4-Phospho-L-aspartate  (cytosol)

2. L-Aspartate-4-semialdehyde:NADP+ oxidoreductase (phosphorylating), EC 1.2.1.11
   NADP + Phosphate + L-Aspartate4-semialdehyde ⇌ NADPH + 4-Phospho-L-aspartate  (cytosol)

3. L-O-Phosphoserine phosphohydrolase, EC 3.1.3.3
   H2O + phosphoserine → Phosphate + L-Serine + H+  (cytosol)

4. L-serine ammonia-lyase, EC 4.2.1.13, 4.3.1.15, 4.3.1.17, 4.3.1.19
   L-Serine → NH3 + Pyruvate  (cytosol)

5. 5,10-Methylenetetrahydrofolate:glycine hydroxymethyltransferase, EC 2.1.2.1
   H2O + Glycine + 5-10-Methylenetetrahydrofolate ⇌ L-Serine + Tetrahydrofolate  (cytosol)

6. Sarcosine:oxygen oxidoreductase (demethylating), EC 1.5.3.1
   H2O + O2 + Sarcosine → H2O2 + Glycine + Formaldehyde  (cytosol)

7. Glycine:2-oxoglutarate aminotransferase, EC 2.6.1.4
   2-Oxoglutarate + Glycine ⇌ L-Glutamate + Glyoxalate  (cytosol)

8. 3-Phosphoserine:2-oxoglutarate aminotransferase, EC 2.6.1.52
   2-Oxoglutarate + phosphoserine ⇌ L-Glutamate + 3-Phosphonooxypyruvate  (cytosol)

9. 3-Phospho-D-glycerate:NAD+ 2-oxidoreductase, EC 1.1.1.95
   NADH + H+ + 3-Phosphonooxypyruvate → NAD + 3-Phosphoglycerate  (cytosol)

10. L-Cystathionine Lysteine-lyase (deaminating), EC 4.4.1.1
   H2O + Cystathionine ⇌ NH3 + L-Cysteine + 2-Oxobutyrate  (cytosol)

11. ATP:L-homoserine O-phosphotransferase, EC 2.7.1.39
   ATP + L-Homoserine → ADP + O-Phospho-L-homoserine  (cytosol)

12. O-Phospho-L-homoserine phospho-lyase (adding water), EC 4.2.3.1, 4.2.99.2
   H2O + O-Phospho-L-homoserine → Phosphate + H+ + L-Threonine  (cytosol)

13. L-threonine ammonia-lyase, EC 4.3.1.19
   L-Threonine → NH3 + 2-Oxobutyrate  (cytosol)

Subsystem: Glycine, serine and threonine metabolism